Organism: Paenibacillus curdlanolyticus YK9. Proteins placed by automatic annotation (unreviewed entries).

Sub-pathway: (R)-pantoate from 3-methyl-2-oxobutanoate
Step 1 of 2: 3-methyl-2-oxobutanoate hydroxymethyltransferase (EC 2.1.2.11). Genes: panB (PaecuDRAFT_3237, E0IC48)
  (6R)-5,10-methylene-5,6,7,8-tetrahydrofolate + 3-methyl-2-oxobutanoate + H2O = 2-dehydropantoate + (6S)-5,6,7,8-tetrahydrofolate [RHEA:11824]
Step 2 of 2: 2-dehydropantoate 2-reductase (EC 1.1.1.169). Genes: PaecuDRAFT_0317 (E0I3E2)
  (R)-pantoate + NADP(+) = 2-dehydropantoate + NADPH + H(+) [RHEA:16233]

Sub-pathway: beta-alanine from L-aspartate
Step 1 of 1: aspartate 1-decarboxylase (EC 4.1.1.11). Genes: panD (PaecuDRAFT_3235, E0IC46)
  L-aspartate + H(+) = beta-alanine + CO2 [RHEA:19497]

Sub-pathway: (R)-pantothenate from (R)-pantoate and beta-alanine
Step 1 of 1: pantoate--beta-alanine ligase (AMP-forming) (EC 6.3.2.1). Genes: panC (PaecuDRAFT_3236, E0IC47)
  (R)-pantoate + beta-alanine + ATP = (R)-pantothenate + AMP + diphosphate + H(+) [RHEA:10912]

Pathway: (R)-pantothenate biosynthesis (cofactor biosynthesis) in Paenibacillus curdlanolyticus YK9.
